Pathway: RNA polymerase - Bordetella holmesii ATCC 51541
KEGG pathway bho03020
Organism: Bordetella holmesii ATCC 51541 (Prokaryotes > Bacteria > Betaproteobacteria > Bordetella)
Genes are placed on KEGG's reference pathway by orthology. The organism may not use every step.
Class: Genetic Information Processing > Transcription

Genes
  rpoB (D560_1403): DNA-directed RNA polymerase, beta subunit [K03043; EC 2.7.7.6]
  rpoC (D560_1404): DNA-directed RNA polymerase, beta' subunit [K03046; EC 2.7.7.6]
  rpoA (D560_1455): DNA-directed RNA polymerase, alpha subunit [K03040; EC 2.7.7.6]
  rpoZ (D560_3672): DNA-directed RNA polymerase, omega subunit [K03060; EC 2.7.7.6]
